Ergosterol biosynthesis in Fusarium oxysporum f. sp. raphani 54005

Class: Steroid metabolism. Proteins placed by automatic annotation (unreviewed entries).

Other members. Genes: FOQG_00333 (X0DA18)
